# RNA biosynthesis > RNA polymerase II-dependent transcription > transcription co-activation > MEDIATOR complex > other components > component MED26

Organism: Quercus lobata
Source: MapMan bin assignment (PLAZA 5.0)

Genes assigned to this bin (1):
- LOC115953168 (probable mediator of RNA polymerase II transcription subunit 26b)

Identifier: 15.3.4.4.5.2
Parent bin: RNA biosynthesis > RNA polymerase II-dependent transcription > transcription co-activation > MEDIATOR complex > other components
